Dimethylallyl diphosphate biosynthesis in Bradyrhizobium hipponense

Class: Isoprenoid biosynthesis. Proteins placed by automatic annotation (unreviewed entries).

Sub-pathway: dimethylallyl diphosphate from (2E)-4-hydroxy-3-methylbutenyl diphosphate
Step 1 of 1: 4-hydroxy-3-methylbut-2-enyl diphosphate reductase (EC 1.17.7.4). Genes: ispH (FXV83_05780, A0A5S4YSV9)
  isopentenyl diphosphate + 2 oxidized [2Fe-2S]-[ferredoxin] + H2O = (2E)-4-hydroxy-3-methylbut-2-enyl diphosphate + 2 reduced [2Fe-2S]-[ferredoxin] + 2 H(+) [RHEA:24488]
  dimethylallyl diphosphate + 2 oxidized [2Fe-2S]-[ferredoxin] + H2O = (2E)-4-hydroxy-3-methylbut-2-enyl diphosphate + 2 reduced [2Fe-2S]-[ferredoxin] + 2 H(+) [RHEA:24825]
Step 1 of 1: 4-hydroxy-3-methylbut-2-enyl diphosphate reductase (EC 1.17.7.4). Genes: ispH (FXV83_31040, A0A5S4YEB2)
  dimethylallyl diphosphate + 2 oxidized [2Fe-2S]-[ferredoxin] + H2O = (2E)-4-hydroxy-3-methylbut-2-enyl diphosphate + 2 reduced [2Fe-2S]-[ferredoxin] + 2 H(+) [RHEA:24825]
  isopentenyl diphosphate + 2 oxidized [2Fe-2S]-[ferredoxin] + H2O = (2E)-4-hydroxy-3-methylbut-2-enyl diphosphate + 2 reduced [2Fe-2S]-[ferredoxin] + 2 H(+) [RHEA:24488]
